Lipoprotein biosynthesis (signal peptide cleavage) in Methyloprofundus sedimenti

Class: Protein modification. Proteins placed by automatic annotation (unreviewed entries).

Other members. Genes: lspA (AU255_09070, A0A1V8M8R2)
